A KEGG organism pathway
Organism: Cucumis melo (muskmelon) (Eukaryotes > Plants > Eudicots > Cucumber family)
Projected from a reference pathway through KEGG orthologs, so not all of it need apply to this organism.

Reaction sequence 1
1. Pectin => Pectate. Pectin + n H2O <=> n Methanol + Pectate (R02362, EC 3.1.1.11). Catalysed by pectinesterase: 103503419, 103500003, 103500802, 103501278, 103503665, 103502900, 103483370, 103483865, 103483369, 103483986, 103482536, 103504549, 103503817, 107990290, 103503798, 103492140, 103487980, 103492141, 103492791, 103491453, 103491454, 103497833, 103489353, 103497582, 103493398, 103497470, 103490630, 103492268, 103492397, 103492792, 103484595, 103499678, 103498742, 103499204, 103503212, 103503231.
2. Pectate => Digalacturonate. Pectate + H2O <=> Digalacturonate + Pectate (R02360, EC 3.2.1.15). Catalysed by polygalacturonase: 103499335, 103491984, MPG2 (103493318), 103497273, 103492067, 107990323, 103487206, 103487500, 103487102, 103499553, 103498735, 103499261, 103487271, 103490378, 103503343, 103500316, MPG3 (103499931), 103494869, 127143788, 127145950, 127145951, 127145952, 127145955, 127147206, 127147284, 127148086, 127148087, 127148088, 127148259, 127148260, 127148261, 127148262, 127148264, 127148265, 127148266, 127148267, 127148268, 127148269.
3. Digalacturonate => D-Galacturonate. Digalacturonate + H2O <=> 2 D-Galacturonate (R07413, EC 3.2.1.67). Catalysed by galacturan 1,4-alpha-galacturonidase: 103484202, 103485719, 103495658, 103495704, 103491147, 103493242, 103492867, 103491498, 103492794, 103500536, 103492566, 103483868, 103503427, 103504322, 103504477, 103500563, 103488989, 127148590, 127148592, 127148599, 127144077.

Reaction sequence 2
1. myo-Inositol => D-Glucuronate. myo-Inositol + Oxygen <=> D-Glucuronate + H2O (R01184, EC 1.13.99.1). Catalysed by inositol oxygenase: 103489984, 103492281, 103498333.
2. D-Glucuronate <=> D-Glucuronate 1-phosphate. ATP + D-Glucuronate <=> ADP + D-Glucuronate 1-phosphate (R01476, EC 2.7.1.43). Catalysed by glucuronokinase: 103498117.
3. D-Glucuronate 1-phosphate <=> UDP-glucuronate. UTP + D-Glucuronate 1-phosphate <=> Diphosphate + UDP-glucuronate (R01381, EC 2.7.7.64). Catalysed by UDP-sugar pyrophosphorylase: 103485690.

Further reactions
UDP-glucose <=> UDP-glucuronate. UDP-glucose + H2O + 2 NAD+ <=> UDP-glucuronate + 2 NADH + 2 H+ (R00286, EC 1.1.1.22). Catalysed by UDPglucose 6-dehydrogenase: 103488477, 103492904, 103494030.
D-Glucuronate <=> L-Gulonate. L-Gulonate + NADP+ <=> D-Glucuronate + NADPH + H+ (R01481, EC 1.1.1.2). Catalysed by alcohol dehydrogenase (NADP+): 103490503, 103490519, 103490497, 103486249, 103490511.
Xylitol <=> D-Xylulose. Xylitol + NAD+ <=> D-Xylulose + NADH + H+ (R01896, EC 1.1.1.14). Catalysed by L-iditol 2-dehydrogenase: 103484037, 103484213.
D-Xylulose <=> D-Xylulose 5-phosphate. ATP + D-Xylulose <=> ADP + D-Xylulose 5-phosphate (R01639, EC 2.7.1.17). Catalysed by xylulokinase: 103496409.
D-Glucose 1-phosphate => UDP-glucose. UTP + D-Glucose 1-phosphate <=> Diphosphate + UDP-glucose (R00289, EC 2.7.7.64, 2.7.7.9). Catalysed by UTP--glucose-1-phosphate uridylyltransferase: 103496813, 103488391; UDP-sugar pyrophosphorylase: 103485690.
D-Xylose <=> D-Xylulose (R01432, EC 5.3.1.5). Catalysed by xylose isomerase: 103493208.
Pectate => D-Galacturonate. Pectate + H2O <=> D-Galacturonate + Pectate (R01982, EC 3.2.1.15, 3.2.1.67). Catalysed by polygalacturonase: 103499335, 103491984, MPG2, 103497273, 103492067, 107990323, 103487206, 103487500, 103487102, 103499553, 103498735, 103499261, 103487271, 103490378, 103503343, 103500316, MPG3, 103494869, 127143788, 127145950, 127145951, 127145952, 127145955, 127147206, 127147284, 127148086, 127148087, 127148088, 127148259, 127148260, 127148261, 127148262, 127148264, 127148265, 127148266, 127148267, 127148268, 127148269; galacturan 1,4-alpha-galacturonidase: 103484202, 103485719, 103495658, 103495704, 103491147, 103493242, 103492867, 103491498, 103492794, 103500536, 103492566, 103483868, 103503427, 103504322, 103504477, 103500563, 103488989, 127148590, 127148592, 127148599, 127144077.
Pectate => 4-(4-Deoxy-alpha-D-gluc-4-enuronosyl)-D-galacturonate. Pectate <=> 4-(4-Deoxy-alpha-D-gluc-4-enuronosyl)-D-galacturonate + Pectate (R02361, EC 4.2.2.2). Catalysed by pectate lyase: 103483978, 103483993, 103500832, 103483506, 103489868, 103485080, 103488907, 103484628, 103496402, 103487022, 103487738, 103489433, 103489090, 103496461, 103489803, 103498129, 103499488.
D-Ribulose 5-phosphate <=> D-Xylulose 5-phosphate (R01529, EC 5.1.3.1). Catalysed by ribulose-phosphate 3-epimerase: 103487698, 103485491.
D-Ribulose <=> D-Ribulose 5-phosphate. ATP + D-Ribulose <=> ADP + D-Ribulose 5-phosphate (R01526, EC 2.7.1.47). Catalysed by D-ribulokinase: 103499255; D-ribulokinase: 103499717.

This pathway is Pentose and glucuronate interconversions - Cucumis melo (muskmelon).
KEGG pathway cmo00040
Class: Metabolism > Carbohydrate metabolism

Modules complete in this genome
Pectin degradation (M00081)
UDP-GlcA biosynthesis, myo-inositol => GlcA => UDP-GlcA (M00994)
